Organism: Oryza nivara
Source: PlantRegMap
Method: promoter scan with the factor's binding motif, no further support

Genes with the motif in their promoter (1648):
ONIVA01G00910 ONIVA05G09100 ONIVA01G06350 ONIVA01G16470 ONIVA03G31520 ONIVA06G17310 ONIVA05G22750 ONIVA11G00800 ONIVA06G26850 ONIVA09G04670 ONIVA06G09340 ONIVA08G09300 ONIVA12G01580 ONIVA03G23170 ONIVA05G07900 EPlONIG00000001438 EPlONIG00000001006 EPlONIG00000001714 ONIVA01G19560 ONIVA08G11920 ONIVA07G23980 ONIVA07G00650 ONIVA07G02290 ONIVA01G00990 ONIVA07G06290
ONIVA06G24070 ONIVA08G11840 ONIVA01G04980 ONIVA01G07930 ONIVA01G00900 ONIVA08G11450 ONIVA07G02530 ONIVA07G03260 ONIVA08G22200 ONIVA07G22860 ONIVA05G00300 ONIVA09G07830 ONIVA03G24460 ONIVA09G00690 ONIVA03G40000 ONIVA12G10210 ONIVA01G46240 ONIVA05G10840 ONIVA07G12810 ONIVA06G06530 ONIVA03G42150 ONIVA06G03870 ONIVA02G23180 ONIVA01G23060 ONIVA01G14210
ONIVA01G33780 ONIVA10G04310 ONIVA03G33380 ONIVA01G18440 ONIVA08G09000 ONIVA02G13950 ONIVA01G51400 ONIVA11G02270 ONIVA03G30300 ONIVA11G19180 ONIVA06G23570 ONIVA03G05730 ONIVA08G03410 ONIVA03G39190 ONIVA12G18220 ONIVA02G35880 ONIVA05G20750 ONIVA02G06480 ONIVA01G37940 ONIVA10G18070 ONIVA02G14030 ONIVA08G02450 ONIVA03G19120 ONIVA03G39870 ONIVA07G08600
ONIVA10G09810 ONIVA10G20910 ONIVA03G22550 ONIVA11G07130 ONIVA06G16820 ONIVA05G25500 ONIVA09G13070 ONIVA02G00710 ONIVA03G17040 ONIVA05G27020 ONIVA01G45650 ONIVA10G03830 ONIVA10G08190 EPlONIG00000001824 ONIVA01G01730 ONIVA03G43380 ONIVA10G04030 ONIVA11G18420 ONIVA06G21860 ONIVA06G25040 ONIVA03G24370 ONIVA01G28540 ONIVA11G09230 ONIVA01G33510 ONIVA10G04150
ONIVA01G25490 ONIVA01G49930 ONIVA02G20870 ONIVA07G09730 ONIVA06G11750 ONIVA03G42660 ONIVA11G13140 ONIVA01G34900 EPlONIG00000000151 ONIVA05G05680 ONIVA11G20260 ONIVA07G26390 ONIVA10G09120 ONIVA01G14730 ONIVA01G49610 ONIVA10G17300 ONIVA08G02530 ONIVA01G01240 ONIVA05G03170 ONIVA08G04090 ONIVA11G08330 ONIVA08G09370 ONIVA02G24340 ONIVA05G02290 ONIVA04G27090
ONIVA12G13430 ONIVA08G12210 ONIVA04G21940 ONIVA09G01870 ONIVA01G43050 ONIVA02G40890 ONIVA11G02670 ONIVA03G25870 ONIVA05G23320 ONIVA07G03530 ONIVA05G29450 ONIVA10G03240 ONIVA01G42060 ONIVA07G07610 ONIVA03G25930 ONIVA08G04530 ONIVA03G24720 ONIVA10G10420 ONIVA11G08160 ONIVA01G21490 ONIVA04G18090 ONIVA02G32850 ONIVA05G24650 ONIVA04G27420 ONIVA01G00270
ONIVA07G19760 ONIVA07G15220 ONIVA06G00700 ONIVA03G36840 EPlONIG00000001414 ONIVA03G42710 ONIVA05G02530 ONIVA12G03130 ONIVA01G32300 ONIVA10G01730 ONIVA08G20040 ONIVA03G17180 ONIVA01G00080 ONIVA06G05140 ONIVA08G27000 ONIVA03G23270 ONIVA03G19710 ONIVA09G10540 ONIVA08G11120 ONIVA11G22160 ONIVA09G19090 ONIVA07G12400 ONIVA04G03120 ONIVA03G32360 ONIVA06G16430
ONIVA07G13170 ONIVA03G00530 ONIVA06G14640 ONIVA02G19220 ONIVA06G30940 ONIVA12G11120 ONIVA08G02070 ONIVA03G20330 ONIVA09G15990 ONIVA04G24760 ONIVA03G28930 ONIVA06G17070 ONIVA12G00230 ONIVA02G19720 ONIVA02G30710 ONIVA10G19070 ONIVA02G01470 ONIVA01G49150 ONIVA04G18290 ONIVA07G11680 ONIVA05G23230 ONIVA06G29950 ONIVA01G50790 ONIVA02G30910 ONIVA06G20260
ONIVA07G12130 ONIVA11G07120 ONIVA02G19530 ONIVA06G25750 ONIVA10G04810 ONIVA07G23970 ONIVA09G09800 ONIVA08G04650 ONIVA06G14260 ONIVA11G06960 ONIVA06G17660 ONIVA07G02970 ONIVA08G01430 ONIVA05G27510 ONIVA10G08470 ONIVA03G07040 ONIVA03G33090 ONIVA04G24310 ONIVA08G16300 ONIVA11G17270 ONIVA04G01380 ONIVA02G40330 ONIVA09G08140 ONIVA03G09430 ONIVA03G11770
EPlONIG00000000503 ONIVA02G40310 ONIVA08G23820 ONIVA12G05260 ONIVA05G15710 ONIVA03G18700 ONIVA11G02070 ONIVA02G30700 ONIVA07G05090 ONIVA07G20190 ONIVA09G10880 ONIVA03G29210 ONIVA07G06450 ONIVA01G18190 ONIVA03G15740 ONIVA01G09640 ONIVA04G08440 ONIVA10G04350 ONIVA06G08550 ONIVA10G11770 ONIVA09G18890 ONIVA09G04650 ONIVA11G00830 ONIVA11G01430 ONIVA12G08620
ONIVA01G32000 ONIVA03G11710 ONIVA08G04160 ONIVA07G24750 ONIVA04G14770 ONIVA02G01300 ONIVA12G17100 ONIVA01G26920 ONIVA07G05580 ONIVA12G04310 ONIVA04G26310 ONIVA07G06530 ONIVA05G00380 ONIVA11G02480 ONIVA06G29020 ONIVA02G24770 ONIVA02G12370 ONIVA01G16190 ONIVA11G14640 ONIVA08G12340 ONIVA04G27240 ONIVA04G26800 ONIVA10G12600 ONIVA09G03490 EPlONIG00000000687
ONIVA04G22070 ONIVA03G11510 ONIVA10G06960 ONIVA10G12820 ONIVA02G09040 ONIVA09G02720 ONIVA05G19460 ONIVA06G25070 ONIVA04G03900 ONIVA12G17090 ONIVA01G17260 EPlONIG00000000824 ONIVA10G15160 ONIVA11G15890 ONIVA02G07910 ONIVA01G02380 ONIVA01G37750 ONIVA08G01560 ONIVA09G12690 ONIVA07G06020 ONIVA01G22410 ONIVA05G10410 ONIVA10G09020 ONIVA05G20890 ONIVA11G07440
ONIVA04G28450 ONIVA04G27220 ONIVA02G12670 ONIVA08G00350 ONIVA11G03250 ONIVA03G39950 ONIVA02G23320 ONIVA01G48120 ONIVA08G19090 ONIVA05G11740 ONIVA03G25860 ONIVA04G12040 ONIVA06G17320 ONIVA02G15640 ONIVA01G00330 ONIVA05G00730 ONIVA07G06780 ONIVA02G19040 ONIVA11G06300 ONIVA01G43600 ONIVA07G09120 ONIVA04G01180 ONIVA05G26910 ONIVA03G22450 ONIVA04G21880
ONIVA01G08650 ONIVA03G42410 ONIVA04G06970 ONIVA04G11180 ONIVA08G23810 ONIVA12G00220 ONIVA10G02910 ONIVA01G47190 ONIVA05G27250 ONIVA04G10460 ONIVA11G17800 ONIVA11G02320 ONIVA07G18740 ONIVA02G13970 ONIVA01G00420 ONIVA02G00370 ONIVA07G01690 ONIVA05G14440 ONIVA07G19850 ONIVA01G25630 ONIVA06G18630 ONIVA03G35790 ONIVA11G17140 ONIVA09G07390 ONIVA03G35420
ONIVA07G03750 ONIVA01G39370 ONIVA05G02500 ONIVA01G01840 ONIVA02G07710 ONIVA03G39480 ONIVA04G03320 ONIVA03G18280 ONIVA05G22770 ONIVA11G08730 ONIVA02G12940 ONIVA05G17300 ONIVA06G13160 ONIVA06G29360 ONIVA05G25410 ONIVA12G10620 ONIVA02G07320 ONIVA12G01090 ONIVA06G06470 ONIVA07G22850 ONIVA11G20270 ONIVA04G30010 ONIVA03G27230 ONIVA06G29100 ONIVA06G27820
ONIVA06G22670 ONIVA03G38620 ONIVA10G00260 ONIVA01G45580 ONIVA09G08080 ONIVA03G12260 ONIVA01G46090 ONIVA07G21590 ONIVA03G05410 ONIVA08G00950 ONIVA06G05300 EPlONIG00000000215 ONIVA04G04120 ONIVA03G24800 ONIVA08G24180 ONIVA05G04400 ONIVA06G17870 ONIVA03G40160 ONIVA02G00450 ONIVA06G24020 ONIVA05G09090 ONIVA05G05720 ONIVA10G19700 ONIVA12G09340 ONIVA10G15190
ONIVA03G09930 ONIVA10G06940 ONIVA12G02610 ONIVA06G03560 ONIVA08G24000 ONIVA11G08310 ONIVA11G06180 ONIVA06G21040 ONIVA06G23090 ONIVA06G27620 ONIVA02G13230 ONIVA05G02790 ONIVA10G02400 ONIVA11G05620 ONIVA05G24640 ONIVA04G26260 ONIVA10G21580 ONIVA06G31060 ONIVA11G11100 ONIVA04G23140 ONIVA06G10960 ONIVA04G08140 ONIVA12G04910 ONIVA12G13600 ONIVA07G23720
ONIVA03G25760 ONIVA03G39380 ONIVA11G14620 ONIVA07G08990 ONIVA01G06080 ONIVA07G09740 ONIVA03G08730 ONIVA01G07880 ONIVA09G08630 ONIVA11G04470 ONIVA02G10040 ONIVA05G20270 ONIVA08G10610 ONIVA12G17220 ONIVA06G09830 ONIVA01G30750 ONIVA08G00060 ONIVA05G03240 ONIVA07G16150 ONIVA01G48330 EPlONIG00000001101 ONIVA06G30950 ONIVA05G01170 ONIVA06G14150 ONIVA02G24670
ONIVA09G19310 ONIVA11G17160 ONIVA08G05800 ONIVA03G21720 ONIVA06G29660 ONIVA08G13180 ONIVA09G04090 EPlONIG00000001381 ONIVA06G17940 ONIVA12G12650 ONIVA05G08980 ONIVA04G21820 ONIVA01G37970 ONIVA11G13050 ONIVA01G41260 ONIVA05G02730 ONIVA01G50500 ONIVA07G06350 ONIVA05G14100 ONIVA03G28480 ONIVA04G10070 ONIVA03G08660 ONIVA05G15320 ONIVA05G29260 ONIVA08G03110
ONIVA04G05170 ONIVA05G18800 ONIVA08G23240 ONIVA11G16110 ONIVA07G14510 ONIVA01G50520 ONIVA11G00500 ONIVA08G18380 ONIVA01G03190 ONIVA06G23560 ONIVA02G18310 ONIVA11G09740 ONIVA02G01440 ONIVA08G09240 ONIVA01G30990 ONIVA08G02260 ONIVA02G15440 ONIVA08G04270 ONIVA11G07070 ONIVA08G26980 ONIVA03G30750 ONIVA01G10830 ONIVA10G13710 ONIVA03G17460 ONIVA10G21250
EPlONIG00000001106 ONIVA04G24210 ONIVA03G11030 ONIVA03G33300 ONIVA01G06010 ONIVA11G00870 ONIVA06G06160 ONIVA01G46610 ONIVA03G08700 ONIVA10G07940 ONIVA05G15850 ONIVA12G10990 ONIVA07G02810 ONIVA08G13770 ONIVA04G18510 ONIVA04G08980 EPlONIG00000001335 ONIVA08G17650 ONIVA05G16410 ONIVA10G17700 ONIVA01G11870 EPlONIG00000001095 ONIVA01G10550 ONIVA02G20950 ONIVA08G06990
ONIVA02G10880 ONIVA10G20100 ONIVA02G40280 ONIVA08G16720 ONIVA08G26310 ONIVA05G03300 ONIVA05G05840 ONIVA04G26690 ONIVA05G19400 ONIVA08G03770 ONIVA05G26540 ONIVA02G17380 ONIVA06G10720 ONIVA12G02690 ONIVA06G01760 ONIVA01G36800 ONIVA01G00560 ONIVA11G20790 ONIVA06G14590 ONIVA11G08220 ONIVA08G20890 ONIVA08G21890 ONIVA01G48430 ONIVA03G01980 ONIVA05G07700
ONIVA06G01560 ONIVA01G48710 ONIVA07G01380 ONIVA01G51070 ONIVA04G03300 ONIVA11G17130 ONIVA09G05170 ONIVA07G26120 ONIVA01G30160 ONIVA01G37690 ONIVA01G47140 ONIVA01G05070 ONIVA03G22370 ONIVA04G11950 ONIVA04G17300 ONIVA09G18220 ONIVA12G05310 ONIVA02G21740 ONIVA05G09320 ONIVA05G07740 ONIVA02G22690 ONIVA11G09580 ONIVA05G09550 ONIVA10G17980 ONIVA03G38970
ONIVA09G10990 ONIVA05G09050 ONIVA11G06190 ONIVA02G20750 ONIVA11G03390 ONIVA06G13290 ONIVA11G04510 ONIVA09G13140 ONIVA11G02430 ONIVA01G14960 ONIVA02G11040 ONIVA05G01980 ONIVA08G10770 ONIVA06G22600 ONIVA10G04160 ONIVA12G03290 ONIVA02G23280 ONIVA10G14060 ONIVA12G17840 ONIVA08G15430 ONIVA10G11160 ONIVA12G07480 ONIVA09G17690 ONIVA06G02680 ONIVA01G42670
ONIVA11G18530 ONIVA04G24080 ONIVA02G26000 ONIVA04G00610 ONIVA01G13720 ONIVA01G06760 ONIVA07G25520 ONIVA01G52030 ONIVA11G00340 ONIVA12G04220 ONIVA02G39400 ONIVA06G26010 ONIVA07G17490 ONIVA05G28580 ONIVA08G00400 ONIVA03G37390 ONIVA04G09560 EPlONIG00000000942 EPlONIG00000000539 ONIVA03G23520 ONIVA11G12910 ONIVA06G00580 ONIVA03G43340 ONIVA08G15730 ONIVA10G10580
ONIVA01G11420 ONIVA05G19090 ONIVA01G28590 ONIVA02G11280 ONIVA07G21900 ONIVA05G22990 ONIVA12G08610 ONIVA03G12740 ONIVA03G09320 ONIVA01G30100 ONIVA04G07940 ONIVA11G05970 ONIVA09G16350 ONIVA02G07560 ONIVA01G42570 ONIVA07G21580 ONIVA12G10480 ONIVA03G43180 ONIVA01G36060 ONIVA01G45740 ONIVA01G51620 ONIVA05G29220 ONIVA05G27660 ONIVA11G16800 ONIVA02G17980
ONIVA11G16660 ONIVA06G15060 ONIVA05G14620 ONIVA07G06090 ONIVA08G26500 ONIVA09G03800 EPlONIG00000001514 ONIVA01G45240 ONIVA07G25200 ONIVA07G09860 ONIVA09G08460 ONIVA12G10040 ONIVA12G04430 ONIVA03G24000 ONIVA06G29350 EPlONIG00000000640 ONIVA08G01020 EPlONIG00000001007 ONIVA01G51540 ONIVA03G23200 ONIVA06G19360 ONIVA03G33960 EPlONIG00000001871 ONIVA07G18400 ONIVA02G40000
ONIVA04G06010 ONIVA08G25640 ONIVA07G24680 ONIVA05G13880 ONIVA05G13320 ONIVA07G14980 ONIVA08G06090 ONIVA06G07910 ONIVA08G09640 ONIVA05G15880 ONIVA07G07220 ONIVA01G36090 ONIVA08G00120 ONIVA01G52000 ONIVA11G11680 ONIVA01G42560 ONIVA11G15100 ONIVA05G14880 ONIVA10G07570 ONIVA03G08080 ONIVA03G05450 ONIVA05G12570 ONIVA02G25100 ONIVA05G17960 ONIVA02G39550
ONIVA06G27940 ONIVA05G10720 ONIVA11G12860 ONIVA04G08030 ONIVA10G09950 ONIVA01G19800 ONIVA12G18870 ONIVA02G16840 ONIVA03G32580 ONIVA07G13220 ONIVA10G03130 ONIVA04G15800 ONIVA04G04650 ONIVA11G06080 ONIVA03G41370 ONIVA01G04420 ONIVA02G40870 ONIVA08G08470 ONIVA05G26640 ONIVA01G11250 ONIVA03G07900 EPlONIG00000000641 ONIVA01G24650 ONIVA12G10680 ONIVA02G01360
ONIVA11G15040 ONIVA06G18880 ONIVA09G12490 ONIVA08G07730 ONIVA05G13290 ONIVA03G34090 ONIVA10G10740 ONIVA02G03650 ONIVA03G38010 ONIVA10G09960 ONIVA03G22600 EPlONIG00000000310 ONIVA02G08040 ONIVA02G22120 ONIVA06G01640 ONIVA10G05710 ONIVA06G14500 ONIVA03G13460 ONIVA11G08000 ONIVA02G12540 ONIVA12G04830 EPlONIG00000000960 ONIVA03G05050 ONIVA08G03950 ONIVA11G18350
ONIVA08G11530 ONIVA11G06900 ONIVA03G02120 ONIVA11G09650 ONIVA11G15050 ONIVA08G03590 ONIVA02G19310 ONIVA12G16840 ONIVA05G21190 ONIVA03G28630 ONIVA01G05780 ONIVA12G18110 EPlONIG00000001781 ONIVA05G00220 ONIVA03G38940 ONIVA06G00080 ONIVA05G22490 ONIVA05G27530 ONIVA01G03330 ONIVA01G18220 EPlONIG00000001310 ONIVA06G17950 ONIVA02G04230 ONIVA07G20670 ONIVA05G28650
ONIVA06G30410 ONIVA11G05420 ONIVA02G24680 ONIVA01G15840 ONIVA09G18340 ONIVA08G10890 ONIVA05G19340 ONIVA12G02630 ONIVA03G19180 ONIVA07G09130 ONIVA06G15230 ONIVA01G06870 ONIVA03G26070 ONIVA09G19560 ONIVA01G03990 ONIVA06G28940 ONIVA01G19040 ONIVA10G16920 ONIVA01G09470 ONIVA04G26550 ONIVA05G04050 ONIVA01G21370 ONIVA12G18860 ONIVA06G24350 ONIVA01G47010
ONIVA11G10650 ONIVA08G03640 ONIVA11G12500 ONIVA03G30350 ONIVA03G44030 ONIVA05G24570 ONIVA02G16580 ONIVA02G16600 ONIVA04G07250 ONIVA09G08430 ONIVA10G06310 ONIVA02G22500 ONIVA01G40390 ONIVA01G28830 ONIVA10G01530 ONIVA10G02330 ONIVA03G04510 ONIVA02G18870 ONIVA02G39350 ONIVA02G02000 ONIVA03G39550 ONIVA03G34500 ONIVA05G26770 ONIVA03G29200 ONIVA10G16620
ONIVA11G10280 ONIVA02G35420 ONIVA04G10540 ONIVA06G19210 ONIVA01G09440 ONIVA04G17180 ONIVA02G00320 ONIVA04G14380 ONIVA10G08670 ONIVA01G47130 ONIVA10G14620 ONIVA02G15950 ONIVA03G24770 ONIVA05G15670 ONIVA12G13630 ONIVA10G06210 ONIVA12G00130 ONIVA12G14380 ONIVA03G15940 ONIVA11G15760 ONIVA02G03800 ONIVA06G18650 ONIVA09G18830 ONIVA10G09420 ONIVA12G01010
ONIVA02G07540 ONIVA06G24920 ONIVA01G06260 ONIVA08G23790 ONIVA05G11250 ONIVA02G41360 ONIVA03G43830 ONIVA11G14270 ONIVA02G18480 EPlONIG00000000728 ONIVA03G00520 ONIVA10G09820 ONIVA09G00830 ONIVA02G40880 ONIVA07G12080 ONIVA06G10040 ONIVA06G30140 ONIVA01G14420 ONIVA04G25080 ONIVA06G29480 ONIVA02G27470 ONIVA01G02990 ONIVA03G04010 ONIVA07G13330 ONIVA01G05560
ONIVA03G40470 ONIVA01G19180 ONIVA04G09710 ONIVA08G15110 ONIVA12G06990 ONIVA02G19160 ONIVA03G41310 ONIVA01G15410 ONIVA03G32740 ONIVA03G31800 ONIVA03G10340 EPlONIG00000000150 ONIVA06G28750 ONIVA08G17930 ONIVA02G06170 ONIVA12G08730 ONIVA05G01120 ONIVA04G21080 ONIVA09G15120 ONIVA12G02890 ONIVA05G07560 ONIVA08G11630 ONIVA06G21370 ONIVA04G00870 ONIVA01G47440
ONIVA03G00620 ONIVA06G06580 EPlONIG00000000107 ONIVA08G14880 ONIVA08G24170 ONIVA06G14680 ONIVA01G24020 ONIVA10G10970 ONIVA01G22820 ONIVA01G01390 ONIVA04G04540 ONIVA06G25330 ONIVA07G22810 ONIVA10G13760 ONIVA08G14520 EPlONIG00000000053 EPlONIG00000001207 ONIVA09G06780 ONIVA09G11880 ONIVA03G12300 ONIVA06G16960 ONIVA12G16610 ONIVA01G48140 ONIVA02G16490 ONIVA05G02220
ONIVA09G03540 ONIVA02G12620 ONIVA12G14540 ONIVA03G38440 EPlONIG00000000006 ONIVA10G07200 ONIVA04G09960 ONIVA09G12730 ONIVA01G50250 ONIVA07G22970 ONIVA07G06560 ONIVA03G16300 ONIVA01G08330 ONIVA11G01170 ONIVA01G17140 ONIVA01G46910 ONIVA01G30520 ONIVA07G19120 ONIVA11G07630 ONIVA08G24670 EPlONIG00000000212 ONIVA07G07160 ONIVA03G00710 ONIVA08G14230 ONIVA08G05720
ONIVA08G20350 ONIVA10G02930 ONIVA12G03000 ONIVA08G01630 ONIVA05G12360 ONIVA08G15740 ONIVA07G25460 ONIVA02G02070 ONIVA12G17430 ONIVA03G07460 ONIVA02G34430 ONIVA08G06360 ONIVA12G09110 ONIVA07G22100 EPlONIG00000000740 ONIVA01G25120 ONIVA12G14830 ONIVA04G29340 ONIVA08G23300 ONIVA07G11350 ONIVA08G22320 ONIVA12G03660 ONIVA04G20010 ONIVA06G20510 ONIVA05G09660
ONIVA12G17850 ONIVA03G35230 ONIVA04G16080 ONIVA03G26440 ONIVA07G15710 ONIVA04G07900 ONIVA07G26340 ONIVA02G39040 ONIVA03G35140 ONIVA03G24280 ONIVA05G14800 ONIVA07G06640 ONIVA02G09990 EPlONIG00000001458 ONIVA01G36190 ONIVA08G14960 ONIVA05G23890 ONIVA03G13580 ONIVA10G04100 ONIVA03G03860 ONIVA04G11920 ONIVA06G01500 ONIVA11G03090 ONIVA01G49950 ONIVA12G16280
ONIVA08G24860 ONIVA11G19430 ONIVA03G03140 ONIVA07G14640 ONIVA03G34490 ONIVA02G06470 ONIVA05G03010 ONIVA05G13570 ONIVA11G20710 ONIVA06G06010 ONIVA12G05910 ONIVA09G13230 ONIVA12G01030 ONIVA01G22840 ONIVA12G05890 ONIVA02G18730 ONIVA01G27740 ONIVA05G06050 ONIVA03G11950 ONIVA01G37560 ONIVA10G00330 ONIVA02G35950 ONIVA11G01800 ONIVA01G32750 ONIVA02G02210
ONIVA01G36480 EPlONIG00000001753 ONIVA05G07120 ONIVA07G20380 ONIVA06G11410 ONIVA02G15750 ONIVA03G10770 ONIVA04G06880 ONIVA01G47530 ONIVA05G13770 ONIVA12G17900 ONIVA08G00110 ONIVA03G36910 ONIVA05G26360 ONIVA02G15940 ONIVA03G10270 ONIVA11G06540 ONIVA09G12400 ONIVA12G00950 ONIVA06G23990 ONIVA01G29320 ONIVA10G21090 ONIVA07G19370 ONIVA04G01910 ONIVA07G06890
ONIVA10G01500 ONIVA02G33120 ONIVA01G05820 ONIVA05G20810 ONIVA09G08210 EPlONIG00000001415 ONIVA06G20720 ONIVA03G42130 ONIVA04G08830 ONIVA05G20370 ONIVA06G17680 ONIVA09G12670 EPlONIG00000001468 ONIVA03G02850 ONIVA08G07760 ONIVA03G20140 ONIVA05G13660 ONIVA03G01610 ONIVA03G16530 ONIVA08G02600 ONIVA02G41220 ONIVA02G08950 ONIVA02G16520 ONIVA04G01780 ONIVA02G00120
ONIVA07G09750 ONIVA01G44990 ONIVA01G01630 ONIVA05G24780 ONIVA06G02340 ONIVA03G00360 ONIVA04G17590 ONIVA11G18670 ONIVA11G07800 ONIVA04G29850 ONIVA03G43530 ONIVA03G19860 ONIVA02G06300 ONIVA04G17390 ONIVA10G21950 EPlONIG00000000008 ONIVA12G18120 ONIVA02G28920 ONIVA01G25740 ONIVA10G03510 ONIVA03G26140 ONIVA06G13390 ONIVA01G11180 ONIVA12G03340 ONIVA11G13500
ONIVA07G05330 ONIVA06G13230 ONIVA02G32550 ONIVA03G26850 ONIVA03G10560 ONIVA11G00260 ONIVA12G05940 ONIVA06G30870 ONIVA02G14770 ONIVA05G01370 ONIVA03G19580 ONIVA11G14830 ONIVA02G24230 ONIVA08G26490 ONIVA07G04960 ONIVA02G02140 ONIVA01G22200 ONIVA07G12430 ONIVA09G11640 ONIVA05G10230 ONIVA06G02890 ONIVA01G28580 ONIVA10G08540 ONIVA11G22980 ONIVA05G19330
ONIVA04G22790 ONIVA12G04930 ONIVA01G31690 ONIVA11G20690 ONIVA01G14290 ONIVA06G23430 ONIVA04G28820 ONIVA12G01100 ONIVA10G14460 ONIVA03G27780 ONIVA07G16840 ONIVA05G00030 ONIVA06G18310 ONIVA02G02490 ONIVA12G06370 ONIVA02G13530 ONIVA01G37710 ONIVA12G04690 ONIVA08G21220 ONIVA06G15930 ONIVA02G21090 ONIVA12G06300 ONIVA01G03160 ONIVA04G05480 ONIVA03G37540
ONIVA02G03110 ONIVA06G29430 ONIVA05G26650 ONIVA05G02920 ONIVA03G19630 ONIVA03G22950 ONIVA07G13020 ONIVA04G25210 ONIVA04G21470 ONIVA08G12380 ONIVA08G02240 ONIVA04G08110 ONIVA03G14860 EPlONIG00000001354 ONIVA12G02250 ONIVA03G41900 ONIVA03G29900 ONIVA08G03500 ONIVA03G07230 ONIVA08G15040 ONIVA03G04770 ONIVA12G12280 ONIVA03G28100 ONIVA03G39150 ONIVA01G10140
ONIVA11G05960 ONIVA07G01360 ONIVA03G16460 ONIVA01G23170 ONIVA03G09870 ONIVA09G10210 ONIVA03G09400 ONIVA08G18320 ONIVA04G25090 ONIVA02G33310 ONIVA09G18110 ONIVA05G25640 ONIVA10G06980 ONIVA06G30900 ONIVA02G27790 ONIVA03G26750 ONIVA01G27300 ONIVA03G31370 ONIVA02G08940 ONIVA01G48750 ONIVA10G02410 ONIVA11G21740 ONIVA04G10400 ONIVA03G29290 ONIVA03G06060
ONIVA11G09000 ONIVA05G02560 ONIVA09G20010 ONIVA07G15720 ONIVA06G25980 ONIVA02G16160 ONIVA02G24920 EPlONIG00000000657 ONIVA02G14790 ONIVA03G34580 ONIVA01G46320 ONIVA07G02780 ONIVA09G08780 ONIVA11G22490 ONIVA03G08590 ONIVA02G17990 ONIVA01G22480 EPlONIG00000000134 ONIVA06G13220 ONIVA03G20210 ONIVA03G20000 ONIVA10G01090 ONIVA09G01540 ONIVA02G12690 ONIVA05G29400
ONIVA01G35710 ONIVA06G15220 ONIVA02G04730 ONIVA08G22120 ONIVA03G22270 ONIVA05G19420 ONIVA05G03850 ONIVA01G10440 ONIVA11G04340 ONIVA05G18790 ONIVA08G10370 ONIVA08G24700 ONIVA07G19620 ONIVA12G10880 ONIVA10G05560 ONIVA11G04120 ONIVA02G39650 ONIVA06G08910 ONIVA04G12090 ONIVA01G20610 ONIVA01G25180 ONIVA06G13610 ONIVA12G01210 ONIVA03G05300 ONIVA01G48370
ONIVA03G35290 ONIVA05G11070 ONIVA01G27980 ONIVA04G04570 ONIVA07G06170 ONIVA10G06820 ONIVA06G25730 ONIVA04G05240 ONIVA06G03100 ONIVA11G12700 ONIVA10G07920 ONIVA01G01800 EPlONIG00000001166 ONIVA06G17000 ONIVA01G00230 ONIVA12G08300 ONIVA06G12760 ONIVA06G13600 ONIVA04G11120 ONIVA01G28690 ONIVA11G09420 ONIVA08G21410 ONIVA10G06870 ONIVA10G16130 ONIVA06G27140
ONIVA11G04570 ONIVA02G15420 ONIVA02G20880 ONIVA01G47990 ONIVA12G13380 ONIVA06G00640 ONIVA06G28380 ONIVA01G18630 ONIVA06G02460 ONIVA04G28710 ONIVA10G14760 ONIVA05G18730 ONIVA02G33200 ONIVA02G08250 EPlONIG00000001727 ONIVA02G40980 ONIVA01G22620 ONIVA05G20990 ONIVA02G04490 ONIVA06G24770 ONIVA08G23500 ONIVA06G20220 ONIVA01G41610 ONIVA02G32050 ONIVA08G15170
ONIVA06G18980 ONIVA01G35770 ONIVA11G15550 ONIVA05G23420 ONIVA05G13360 ONIVA06G16280 ONIVA11G20630 ONIVA09G14050 ONIVA01G14830 ONIVA11G05260 ONIVA02G20480 ONIVA03G38460 ONIVA03G11660 ONIVA01G12790 ONIVA07G20790 ONIVA06G20500 ONIVA01G21530 ONIVA09G14810 ONIVA08G25450 ONIVA11G20000 ONIVA05G25990 ONIVA06G30840 ONIVA11G19420 ONIVA03G12170 ONIVA07G05550
ONIVA07G00210 ONIVA05G22070 ONIVA12G14820 ONIVA04G29280 ONIVA05G05870 ONIVA01G21290 ONIVA08G10290 ONIVA03G16920 ONIVA07G25630 ONIVA05G27190 EPlONIG00000000353 ONIVA02G12830 ONIVA07G25310 ONIVA09G02120 ONIVA04G05780 ONIVA06G18610 ONIVA05G26040 ONIVA10G09080 ONIVA02G27710 ONIVA01G08550 ONIVA09G04930 ONIVA01G21740 ONIVA02G16810 ONIVA09G19270 ONIVA02G36540
ONIVA03G22720 ONIVA07G20810 ONIVA08G01060 ONIVA01G51420 ONIVA08G15030 EPlONIG00000000425 ONIVA08G08690 ONIVA02G34470 ONIVA03G42110 ONIVA03G15780 EPlONIG00000001401 ONIVA05G14580 ONIVA06G26230 ONIVA02G11530 ONIVA03G34080 ONIVA03G17650 ONIVA08G23990 ONIVA09G07850 ONIVA01G01050 ONIVA02G18880 ONIVA03G39490 ONIVA01G43310 EPlONIG00000001008 ONIVA03G19190 ONIVA12G12050
ONIVA12G03270 ONIVA02G31530 ONIVA02G17710 ONIVA06G09690 ONIVA10G02900 ONIVA06G01940 ONIVA01G47650 ONIVA03G39530 ONIVA02G07480 ONIVA02G12350 ONIVA06G17860 ONIVA06G27300 ONIVA06G15570 ONIVA06G03490 ONIVA01G34460 ONIVA10G20260 ONIVA05G20130 ONIVA05G04760 ONIVA12G18960 ONIVA05G05320 ONIVA06G21440 ONIVA05G23120 ONIVA01G12410 ONIVA10G14220 ONIVA06G28560
ONIVA11G01320 ONIVA10G12640 ONIVA11G08850 ONIVA03G09060 ONIVA05G08050 ONIVA03G31610 ONIVA06G00190 ONIVA03G37010 ONIVA06G21790 EPlONIG00000001558 ONIVA05G29350 ONIVA02G15060 ONIVA10G18910 ONIVA03G28680 ONIVA12G10660 ONIVA06G22030 ONIVA12G13640 ONIVA11G08620 ONIVA08G02910 ONIVA01G48350 ONIVA08G26970 ONIVA10G13340 ONIVA05G13350 ONIVA02G21640 ONIVA09G15430
ONIVA03G07510 ONIVA10G11640 ONIVA03G04850 ONIVA04G21070 ONIVA05G30310 ONIVA06G11770 ONIVA09G19600 ONIVA03G07280 ONIVA11G12710 ONIVA09G06840 ONIVA03G35990 ONIVA01G26830 ONIVA10G21870 ONIVA06G28870 EPlONIG00000000007 ONIVA07G19680 ONIVA01G11170 ONIVA06G12710 ONIVA06G19230 ONIVA02G15000 ONIVA03G11240 ONIVA12G02180 ONIVA04G14060 ONIVA04G27630 ONIVA08G20000
ONIVA07G08840 ONIVA04G30020 ONIVA10G15550 ONIVA12G04980 ONIVA01G28500 ONIVA03G33170 ONIVA03G35320 ONIVA03G43910 ONIVA03G29580 ONIVA04G00920 ONIVA09G00420 ONIVA03G40420 ONIVA03G10740 ONIVA08G22860 ONIVA11G17280 ONIVA08G03990 ONIVA07G21130 ONIVA02G18000 ONIVA04G04930 EPlONIG00000001856 ONIVA11G23300 ONIVA06G14670 ONIVA11G17750 ONIVA02G11190 ONIVA03G43000
ONIVA12G05480 ONIVA09G16980 ONIVA02G38060 ONIVA11G15460 ONIVA06G29450 ONIVA07G00100 ONIVA12G06480 ONIVA09G20830 EPlONIG00000001651 ONIVA10G21160 ONIVA02G29490 ONIVA01G05220 ONIVA05G28600 ONIVA10G10980 ONIVA07G10310 ONIVA12G14450 ONIVA10G11700 ONIVA11G04680 ONIVA05G26560 ONIVA03G24600 ONIVA03G07500 ONIVA07G18360 ONIVA06G21740 ONIVA01G41620 ONIVA12G09210
ONIVA03G13910 ONIVA02G25890 ONIVA02G30870 ONIVA12G06230 ONIVA09G16210 ONIVA05G25880 ONIVA02G08260 ONIVA11G18830 ONIVA02G28200 ONIVA01G45180 ONIVA05G01890 ONIVA06G20550 ONIVA05G13000 ONIVA01G31410 ONIVA12G12920 EPlONIG00000001258 ONIVA06G29860 ONIVA07G12570 ONIVA02G35570 ONIVA05G22820 ONIVA08G03390 ONIVA12G01360 ONIVA05G22500 ONIVA06G24800 ONIVA10G12090
ONIVA09G02090 ONIVA11G00720 ONIVA02G25160 ONIVA07G21770 ONIVA07G07940 ONIVA03G20090 ONIVA03G14100 ONIVA05G21490 ONIVA06G15070 EPlONIG00000000795 ONIVA07G17340 ONIVA03G03450 ONIVA08G22970 ONIVA05G04900 ONIVA10G12630 ONIVA01G07740 ONIVA01G19790 ONIVA11G21080 ONIVA08G14190 ONIVA01G41830 ONIVA04G23470 ONIVA11G02880 ONIVA10G08120 ONIVA12G14370 ONIVA04G17080
ONIVA10G06910 ONIVA10G03330 ONIVA01G43350 ONIVA01G48320 ONIVA12G03560 ONIVA05G08710 ONIVA02G19020 ONIVA07G12760 ONIVA08G21450 ONIVA09G03290 ONIVA06G29440 ONIVA03G35840 ONIVA06G28200 ONIVA01G31970 ONIVA06G17610 ONIVA04G09120 ONIVA07G12000 ONIVA09G02900 ONIVA06G16990 ONIVA03G08230 ONIVA12G04110 ONIVA03G43820 ONIVA07G22510 ONIVA06G17150 ONIVA08G11560
ONIVA04G24590 ONIVA04G28840 ONIVA08G20180 ONIVA03G15220 ONIVA08G09050 ONIVA05G04390 ONIVA02G00570 ONIVA03G08000 ONIVA07G12440 ONIVA12G00380 ONIVA06G26190 ONIVA01G48510 ONIVA08G18430 ONIVA01G19470 ONIVA09G08120 ONIVA05G06110 ONIVA03G22360 ONIVA01G51720 EPlONIG00000000656 ONIVA03G28740 ONIVA06G30620 ONIVA11G06950 ONIVA07G23070 ONIVA02G10250 ONIVA01G24990
ONIVA05G12730 ONIVA08G18330 ONIVA10G03900 ONIVA02G30220 ONIVA03G26120 ONIVA10G06620 ONIVA03G08180 ONIVA01G12960 ONIVA02G14900 ONIVA06G20350 ONIVA12G15080 ONIVA06G19750 ONIVA08G13510 ONIVA09G06470 ONIVA10G00880 ONIVA06G04130 ONIVA03G24540 ONIVA10G11300 ONIVA10G13100 ONIVA02G10590 ONIVA07G12940 ONIVA04G00130 ONIVA03G06480 ONIVA11G08260 ONIVA01G39330
EPlONIG00000001134 ONIVA11G12580 ONIVA05G05330 ONIVA01G31110 ONIVA07G23020 ONIVA02G13380 ONIVA06G31220 ONIVA06G02350 ONIVA01G19120 ONIVA05G14130 ONIVA08G25120 ONIVA05G14730 ONIVA08G26840 ONIVA07G16050 ONIVA07G18080 ONIVA05G29270 ONIVA10G01350 ONIVA04G09160 ONIVA01G07970 ONIVA02G12060 ONIVA07G22490 ONIVA08G08000 ONIVA05G01390

Regulon: ONIVA03G41600 targets
